# Vesicle trafficking > exocytic trafficking > Exocyst complex > component SEC10

Organism: Tripterygium wilfordii
Source: MapMan bin assignment (PLAZA 5.0)

Genes assigned to this bin (1):
- TWI59G1008

Identifier: 22.5.1.6
Parent bin: Vesicle trafficking > exocytic trafficking > Exocyst complex
